Pathway: Degradation of flavonoids - Acetobacter senegalensis
KEGG pathway asz00946
Organism: Acetobacter senegalensis (Prokaryotes > Bacteria > Alphaproteobacteria > Acetobacter)
Projected from a reference pathway through KEGG orthologs, so not all of it need apply to this organism.
Class: Metabolism > Biosynthesis of other secondary metabolites

## Reactions
  Daidzin => Daidzein. Daidzin + H2O <=> Daidzein + beta-D-Glucose (R13051, EC 3.2.1.21). Catalysed by beta-glucosidase: ASN_1302, ASN_1325.
  Genistin => Genistein. Genistin + H2O <=> Genistein + beta-D-Glucose (R13052, EC 3.2.1.21). Catalysed by beta-glucosidase: ASN_1302, ASN_1325.
  Isoquercitrin => Quercetin. Isoquercitrin + H2O <=> Quercetin + beta-D-Glucose (R13065, EC 3.2.1.21). Catalysed by beta-glucosidase: ASN_1302, ASN_1325.
  Naringenin 7-O-beta-D-glucoside => Naringenin. Naringenin 7-O-beta-D-glucoside + H2O <=> Naringenin + beta-D-Glucose (R13081, EC 3.2.1.21). Catalysed by beta-glucosidase: ASN_1302, ASN_1325.
